4-aminobutanoate degradation in Aspergillus nidulans FGSC A4

Class: Amino-acid degradation. Proteins placed by automatic annotation (unreviewed entries).

Member: succinate-semialdehyde dehydrogenase (NAD(+)) (EC 1.2.1.24); succinate-semialdehyde dehydrogenase [NAD(P)(+)] (EC 1.2.1.16); succinate-semialdehyde dehydrogenase (NADP(+)) (EC 1.2.1.79). Genes: ANIA_03829 (C8V6Q8)
  succinate semialdehyde + NAD(+) + H2O = succinate + NADH + 2 H(+) [RHEA:13217]
  succinate semialdehyde + NADP(+) + H2O = succinate + NADPH + 2 H(+) [RHEA:13213]
